One subsystem of AGORA2 Bacteroides coprocola M16 DSM 17136, a genome-scale metabolic model of Bacteroides coprocola M16 DSM 17136, version 2.01: 8 reactions and 10 genes.

reaction | equation | compartment | EC | gene rule | PMID
4-hydroxy-tetrahydrodipicolinate synthase | L-Aspartate 4-semialdehyde + Pyruvate <=> 4-hydroxy-tetrahydrodipicolinate + Water + proton | cytosol | - | 470145.6.2506.peg | -
4-hydroxy-tetrahydrodipicolinate reductase | 4-hydroxy-tetrahydrodipicolinate + proton + Nicotinamide adenine dinucleotide - reduced <=> Water + Nicotinamide adenine dinucleotide + 2,3,4,5-Tetrahydrodipicolinate | cytosol | - | 470145.6.1149.peg | -
L,L-diaminopimelate aminotransferase | LL-2,6-Diaminoheptanedioate + 2-Oxoglutarate <=> L-glutamate + Water + proton + 2,3,4,5-Tetrahydrodipicolinate | cytosol | 2.6.1.83 | 470145.6.peg.1833 or 470145.6.peg.2699 | -
N-acetyl-L,L-diaminopimelate deacetylase | Water + N6-Acetyl-LL-2,6-diaminoheptanedioate <=> LL-2,6-Diaminoheptanedioate + Acetate | cytosol | 3.5.1.47 | 470145.6.2698_17.peg | -
diaminopimelate epimerase | LL-2,6-Diaminoheptanedioate <=> meso-2,6-Diaminoheptanedioate | cytosol | 5.1.1.7 | 470145.6.3576.peg | -
dihydrodipicolinate synthase | L-Aspartate 4-semialdehyde + Pyruvate => 2,3-Dihydrodipicolinate + 2 Water + proton | cytosol | 4.3.3.7 | 470145.6.peg.2506 | -
dihydrodipicolinate reductase (NADPH) | 2,3-Dihydrodipicolinate + proton + Nicotinamide adenine dinucleotide phosphate - reduced => Nicotinamide adenine dinucleotide phosphate + 2,3,4,5-Tetrahydrodipicolinate | cytosol | 1.3.1.26 | 470145.6.peg.1149 | -
L-2-Amino-6-oxopimelate conversion to 2,3,4,5-Tetrahydrodipicolinate (spontaneous) | L-2-Amino-6-oxopimelate => Water + proton + 2,3,4,5-Tetrahydrodipicolinate | cytosol | - | 470145.6.1833_12.peg or 470145.6.2699_12.peg | -

Subsystem: Lysine metabolism